Organism: Aeromonas cavernicola. Proteins placed by automatic annotation (unreviewed entries).

Sub-pathway: thiamine diphosphate from thiamine phosphate
Step 1 of 1: thiamine-phosphate kinase (EC 2.7.4.16). Genes: thiL (CUC53_12535, A0A2H9U340)
  thiamine phosphate + ATP = thiamine diphosphate + ADP [RHEA:15913]

Not placed at a step:
Member: tRNA uracil 4-sulfurtransferase (EC 2.8.1.4). Genes: thiI (CUC53_09430, A0A2H9U4N2)
  [ThiI sulfur-carrier protein]-S-sulfanyl-L-cysteine + a uridine in tRNA + 2 reduced [2Fe-2S]-[ferredoxin] + ATP + H(+) = [ThiI sulfur-carrier protein]-L-cysteine + a 4-thiouridine in tRNA + 2 oxidized [2Fe-2S]-[ferredoxin] + AMP + diphosphate [RHEA:24176]
  [ThiS sulfur-carrier protein]-C-terminal Gly-Gly-AMP + S-sulfanyl-L-cysteinyl-[cysteine desulfurase] + AH2 = [ThiS sulfur-carrier protein]-C-terminal-Gly-aminoethanethioate + L-cysteinyl-[cysteine desulfurase] + A + AMP + 2 H(+) [RHEA:43340]
Member: phosphomethylpyrimidine synthase (EC 4.1.99.17). Genes: thiC (CUC53_16995, A0A2H9U0T2)
  5-amino-1-(5-phospho-beta-D-ribosyl)imidazole + S-adenosyl-L-methionine = 4-amino-2-methyl-5-(phosphooxymethyl)pyrimidine + CO + 5'-deoxyadenosine + formate + L-methionine + 3 H(+) [RHEA:24840]
Member: thiazole synthase (EC 2.8.1.10). Genes: CUC53_18560 (A0A2H9TZV9)
  [ThiS sulfur-carrier protein]-C-terminal-Gly-aminoethanethioate + 2-iminoacetate + 1-deoxy-D-xylulose 5-phosphate = [ThiS sulfur-carrier protein]-C-terminal Gly-Gly + 2-[(2R,5Z)-2-carboxy-4-methylthiazol-5(2H)-ylidene]ethyl phosphate + 2 H2O + H(+) [RHEA:26297]
Other members. Genes: CUC53_16990 (A0A2H9U0T9)

Pathway: thiamine diphosphate biosynthesis (cofactor biosynthesis) in Aeromonas cavernicola.
